Organism: Sequoiadendron giganteum
Source: MapMan bin assignment (PLAZA 5.0)

Genes assigned to this bin (1):
- SEGI_08975

MapMan bin: Amino acid metabolism > degradation > proline > delta-1-pyrroline-5-carboxylate dehydrogenase
Identifier: 4.2.3.2
Parent bin: Amino acid metabolism > degradation > proline
